Organism: Streptomyces xinghaiensis. Proteins placed by automatic annotation (unreviewed entries).

Other members. Genes: SFRA_018945 (A0A3R7HEN6)

Pathway: acetoin degradation (ketone degradation) in Streptomyces xinghaiensis.
